Receptor: LRP5
Organism: Ovis aries

Ligands in cell-cell communication lists:
- APOE (Apolipoprotein E): listed by ConnectomeDB2025; inferred from the human pair; PMID 9832610
- DKK1: listed by ConnectomeDB2025; inferred from the human pair; PMID 11448771
- SELENOP: listed by ConnectomeDB2025; inferred from the human pair; PMID 37166989
- SOST: listed by ConnectomeDB2025; inferred from the human pair; PMID 15778503
- TGM2: listed by ConnectomeDB2025; inferred from the human pair; PMID 18405667
- WNT1: listed by ConnectomeDB2025; inferred from the human pair; PMID 11336703, 33545636
- WNT10B: listed by ConnectomeDB2025; inferred from the human pair; PMID 25802278
- WNT16: listed by ConnectomeDB2025; inferred from the human pair; PMID 26861315
- WNT2 (Protein Wnt-2): listed by ConnectomeDB2025; inferred from the human pair; PMID 33545636
- WNT3: listed by ConnectomeDB2025; inferred from the human pair; PMID 33236989
- WNT3A: listed by ConnectomeDB2025; inferred from the human pair; PMID 11336703
- WNT4: listed by ConnectomeDB2025; inferred from the human pair; PMID 31216173
- WNT5A: listed by ConnectomeDB2025; inferred from the human pair; PMID 35295855
- WNT7A: listed by ConnectomeDB2025; inferred from the human pair; PMID 30304675
- WNT7B: listed by ConnectomeDB2025; inferred from the human pair; PMID 15923619, 33545636
- WNT9A: listed by ConnectomeDB2025; inferred from the human pair; PMID 33545636
- WNT9B: listed by ConnectomeDB2025; inferred from the human pair; PMID 22433869